RNA processing > RNA splicing > DBR1 intron-lariat-RNA degrading enzyme
Ostreococcus lucimarinus, MapMan bin assignment (Mercator4 X4, Ensembl Plants 39)

Identifier: 16.4.8
Parent bin: RNA processing > RNA splicing

Genes assigned to this bin (1):
- OSTLU_25255 (hypothetical protein)
